Disease: generalized intermediate epidermolysis bullosa simplex 1B
Species: Mus musculus
Database: Rat Genome Database disease ontology annotations
Description: An epidermolysis bullosa simplex that is characterized by widespread blisters that appear at birth or in early infancy and has material basis in heterozygous mutation in the KRT14 gene on chromosome 17q21.
Identifier: DOID:0080511
Synonyms: EBS1B; epidermolysis bullosa simplex generalized type; Epidermolysis Bullosa Simplex, Kobner; Epidermolysis Bullosa Simplex, Koebner Type; epidermolysis bullosa simplex Koebner type; generalized EBS
Parent terms: is a autosomal dominant disease; is a epidermolysis bullosa simplex
Evidence codes: ISO sequence orthology

Genes annotated directly (3):
- Klhl24 (kelch-like 24): ISO from ClinVar PMID:27798626
- Krt14 (keratin 14): ISO from OMIM; ISO from ClinVar PMID:10583131
- Krt5 (keratin 5): ISO from ClinVar PMID:20199538
